Pathway: Folate biosynthesis - Aeromonas rivuli
KEGG pathway ariv00790
Organism: Aeromonas rivuli (Prokaryotes > Bacteria > other Gammaproteobacteria > Aeromonas)
Derived from the reference map by orthology, which does not show that the pathway is active here.
Class: Metabolism > Metabolism of cofactors and vitamins

## Tetrahydrofolate biosynthesis, GTP => THF (module M00126, complete in this genome)
Step 1: GTP => Formamidopyrimidine nucleoside triphosphate. GTP + H2O <=> Formamidopyrimidine nucleoside triphosphate (R00428, EC 3.5.4.16). Catalysed by GTP cyclohydrolase IA: folE (KYK33_12995).
Step 2: Formamidopyrimidine nucleoside triphosphate => 2,5-Diaminopyrimidine nucleoside triphosphate. Formamidopyrimidine nucleoside triphosphate + H2O <=> 2,5-Diaminopyrimidine nucleoside triphosphate + Formate (R05046, EC 3.5.4.16). Catalysed by GTP cyclohydrolase IA: folE.
Step 3: 2,5-Diaminopyrimidine nucleoside triphosphate <=> 2,5-Diamino-6-(5'-triphosphoryl-3',4'-trihydroxy-2'-oxopentyl)-amino-4-oxopyrimidine (R05048, EC 3.5.4.16). Catalysed by GTP cyclohydrolase IA: folE.
Step 4: 2,5-Diamino-6-(5'-triphosphoryl-3',4'-trihydroxy-2'-oxopentyl)-amino-4-oxopyrimidine => 7,8-Dihydroneopterin 3'-triphosphate. 7,8-Dihydroneopterin 3'-triphosphate + H2O <=> 2,5-Diamino-6-(5'-triphosphoryl-3',4'-trihydroxy-2'-oxopentyl)-amino-4-oxopyrimidine (R04639, EC 3.5.4.16). Catalysed by GTP cyclohydrolase IA: folE.
Step 5: 7,8-Dihydroneopterin 3'-triphosphate => Dihydroneopterin phosphate. Reaction R04638. No gene is listed for this step.
Step 6: Dihydroneopterin phosphate => 7,8-Dihydroneopterin. Reaction R04621. No gene is listed for this step.
* Alternative to steps 5-6: 7,8-Dihydroneopterin 3'-triphosphate => 7,8-Dihydroneopterin. 7,8-Dihydroneopterin 3'-triphosphate + 3 H2O <=> 7,8-Dihydroneopterin + 3 Orthophosphate (R04620, EC 3.1.3.1). Catalysed by alkaline phosphatase: KYK33_07840, KYK33_07845.
Step 7: 7,8-Dihydroneopterin => 6-(Hydroxymethyl)-7,8-dihydropterin. 7,8-Dihydroneopterin <=> Glycolaldehyde + 6-(Hydroxymethyl)-7,8-dihydropterin (R03504, EC 4.1.2.25). Catalysed by 7,8-dihydroneopterin aldolase/epimerase/oxygenase: folB (KYK33_02690).
Step 8: 6-(Hydroxymethyl)-7,8-dihydropterin => 6-Hydroxymethyl-7,8-dihydropterin diphosphate. ATP + 6-(Hydroxymethyl)-7,8-dihydropterin <=> AMP + 6-Hydroxymethyl-7,8-dihydropterin diphosphate (R03503, EC 2.7.6.3). Catalysed by 2-amino-4-hydroxy-6-hydroxymethyldihydropteridine diphosphokinase: KYK33_00915, folK (KYK33_02685), folK (KYK33_04100).
Step 9: From the product of step 7: 6-(Hydroxymethyl)-7,8-dihydropterin => Dihydropteroate. 6-(Hydroxymethyl)-7,8-dihydropterin + 4-Aminobenzoate <=> Dihydropteroate + H2O (R03066, EC 2.5.1.15). Catalysed by dihydropteroate synthase: folP (KYK33_05575).
Step 10: From the product of step 8: 6-Hydroxymethyl-7,8-dihydropterin diphosphate => Dihydropteroate. 6-Hydroxymethyl-7,8-dihydropterin diphosphate + 4-Aminobenzoate <=> Diphosphate + Dihydropteroate (R03067, EC 2.5.1.15). Catalysed by dihydropteroate synthase: folP.
Step 11: Dihydropteroate => Dihydrofolate. ATP + Dihydropteroate + L-Glutamate <=> ADP + Orthophosphate + Dihydrofolate (R02237, EC 6.3.2.12, 6.3.2.17). Catalysed by dihydrofolate synthase / folylpolyglutamate synthase: folC (KYK33_08575).
Step 12: Dihydrofolate <=> Tetrahydrofolate. Tetrahydrofolate + NAD+ <=> Dihydrofolate + NADH + H+ (R00936, EC 1.5.1.3). Catalysed by dihydrofolate reductase: folA (KYK33_05045); dihydromonapterin reductase / dihydrofolate reductase: KYK33_00910. Alternatively: Tetrahydrofolate + NADP+ <=> Dihydrofolate + NADPH + H+ (R00939, EC 1.5.1.3). Catalysed by dihydrofolate reductase: folA; dihydromonapterin reductase / dihydrofolate reductase: KYK33_00910.

## Molybdenum cofactor biosynthesis, GTP => molybdenum cofactor (module M00880, complete in this genome)
Step 1: GTP => (8S)-3',8-Cyclo-7,8-dihydroguanosine 5'-triphosphate. GTP + S-Adenosyl-L-methionine + Reduced acceptor <=> (8S)-3',8-Cyclo-7,8-dihydroguanosine 5'-triphosphate + 5'-Deoxyadenosine + L-Methionine + Acceptor (R09394, EC 4.1.99.22). Catalysed by GTP 3',8-cyclase: moaA (KYK33_13115).
Step 2: (8S)-3',8-Cyclo-7,8-dihydroguanosine 5'-triphosphate => Precursor Z. (8S)-3',8-Cyclo-7,8-dihydroguanosine 5'-triphosphate + H2O <=> Precursor Z + Diphosphate (R11372, EC 4.6.1.17). Catalysed by cyclic pyranopterin monophosphate synthase: moaC (KYK33_13075).
Step 3: Precursor Z => Molybdopterin. Precursor Z + 2 Thiocarboxy-[sulfur-carrier protein] <=> Molybdopterin + 2 Sulfur-carrier protein (R09395, EC 2.8.1.12). Catalysed by molybdopterin synthase catalytic subunit: moaE (KYK33_13065).
Step 4: Molybdopterin => Adenylated molybdopterin. ATP + Molybdopterin <=> Diphosphate + Adenylated molybdopterin (R09726, EC 2.7.7.75). Catalysed by molybdopterin adenylyltransferase: moaB (KYK33_13080); molybdopterin adenylyltransferase: mog (KYK33_05025).
Step 5: Adenylated molybdopterin => Molybdoenzyme molybdenum cofactor. Adenylated molybdopterin + Molybdate <=> Molybdoenzyme molybdenum cofactor + AMP + H2O (R09735, EC 2.10.1.1). Catalysed by molybdopterin molybdotransferase: moeA (KYK33_13000).

## PreQ1 biosynthesis, GTP => 7-Aminomethyl-7-deazaguanine (module M00988, partly present)
Step 1: GTP => Formamidopyrimidine nucleoside triphosphate. Reaction R00428 (folE), as in step 1 of module M00126.
Step 2: Formamidopyrimidine nucleoside triphosphate => 2,5-Diaminopyrimidine nucleoside triphosphate. Reaction R05046 (folE), as in step 2 of module M00126.
Step 3: 2,5-Diaminopyrimidine nucleoside triphosphate => 2,5-Diamino-6-(5'-triphosphoryl-3',4'-trihydroxy-2'-oxopentyl)-amino-4-oxopyrimidine. Reaction R05048 (folE), as in step 3 of module M00126.
Step 4: 2,5-Diamino-6-(5'-triphosphoryl-3',4'-trihydroxy-2'-oxopentyl)-amino-4-oxopyrimidine => 7,8-Dihydroneopterin 3'-triphosphate. Reaction R04639 (folE), as in step 4 of module M00126.
Step 5: 7,8-Dihydroneopterin 3'-triphosphate => 6-Carboxy-5,6,7,8-tetrahydropterin. Reaction R09959. No gene is listed for this step.
Step 6: 6-Carboxy-5,6,7,8-tetrahydropterin => 7-Carboxy-7-carbaguanine. 6-Carboxy-5,6,7,8-tetrahydropterin <=> 7-Carboxy-7-carbaguanine + Ammonia (R10002, EC 4.3.99.3). Catalysed by 7-carboxy-7-deazaguanine synthase: queE (KYK33_08760).
Step 7: 7-Carboxy-7-carbaguanine => 7-Cyano-7-carbaguanine. 2 ATP + Ammonia + 7-Carboxy-7-carbaguanine <=> 2 AMP + 2 Diphosphate + 7-Cyano-7-carbaguanine (R09978, EC 6.3.4.20). Catalysed by 7-cyano-7-deazaguanine synthase: queC (KYK33_08755).
Step 8: 7-Cyano-7-carbaguanine => 7-Aminomethyl-7-carbaguanine. 7-Aminomethyl-7-carbaguanine + 2 NADP+ <=> 7-Cyano-7-carbaguanine + 2 NADPH + 2 H+ (R07605, EC 1.7.1.13). Catalysed by 7-cyano-7-deazaguanine reductase: queF (KYK33_14950).

## Further reactions
* GTP => 2,5-Diamino-6-(5-phospho-D-ribosylamino)pyrimidin-4(3H)-one. GTP + 4 H2O <=> Formate + 2,5-Diamino-6-(5-phospho-D-ribosylamino)pyrimidin-4(3H)-one + 2 Orthophosphate (R00425, EC 3.5.4.25). Catalysed by GTP cyclohydrolase II: ribA (KYK33_08710); 3,4-dihydroxy 2-butanone 4-phosphate synthase / GTP cyclohydrolase II: ribB (KYK33_05480).
* 7,8-Dihydroneopterin => 7,8-Dihydroxanthopterin. 7,8-Dihydroneopterin + Oxygen <=> 7,8-Dihydroxanthopterin + Formate + Glycolaldehyde (R11037, EC 1.13.11.81). Catalysed by 7,8-dihydroneopterin aldolase/epimerase/oxygenase: folB.
* 7,8-Dihydroneopterin <=> 7,8-Dihydromonapterin (R11073, EC 5.1.99.8). Catalysed by 7,8-dihydroneopterin aldolase/epimerase/oxygenase: folB.
* 7,8-Dihydromonapterin => 5,6,7,8-Tetrahydromonapterin. 5,6,7,8-Tetrahydromonapterin + NADP+ <=> 7,8-Dihydromonapterin + NADPH + H+ (R11019, EC 1.5.1.50). Catalysed by dihydromonapterin reductase / dihydrofolate reductase: KYK33_00910.
* Dihydrofolate <=> Folate. Dihydrofolate + NAD+ <=> Folate + NADH + H+ (R02235, EC 1.5.1.3). Catalysed by dihydrofolate reductase: folA.
* Folate => Tetrahydrofolate. Tetrahydrofolate + 2 NAD+ <=> Folate + 2 NADH + 2 H+ (R00937, EC 1.5.1.3). Catalysed by dihydrofolate reductase: folA.
* Tetrahydrofolate <=> THF-L-glutamate. ATP + Tetrahydrofolate + L-Glutamate <=> ADP + Orthophosphate + THF-L-glutamate (R00942, EC 6.3.2.17). Catalysed by dihydrofolate synthase / folylpolyglutamate synthase: folC.
* Folate => Tetrahydrofolate. Tetrahydrofolate + 2 NADP+ <=> Folate + 2 NADPH + 2 H+ (R00940, EC 1.5.1.3). Catalysed by dihydrofolate reductase: folA.
* Dihydrofolate <=> Folate. Dihydrofolate + NADP+ <=> Folate + NADPH + H+ (R02236, EC 1.5.1.3). Catalysed by dihydrofolate reductase: folA.
* Tetrahydrobiopterin => 4a-Hydroxytetrahydrobiopterin. L-Phenylalanine + Tetrahydrobiopterin + Oxygen <=> L-Tyrosine + 4a-Hydroxytetrahydrobiopterin (R07211, EC 1.14.16.1). Catalysed by phenylalanine-4-hydroxylase: phhA (KYK33_08955).
* 4a-Hydroxytetrahydrobiopterin => Dihydrobiopterin. 4a-Hydroxytetrahydrobiopterin <=> Dihydrobiopterin + H2O (R04734, EC 4.2.1.96). Catalysed by 4a-hydroxytetrahydrobiopterin dehydratase: KYK33_08960.
* 7,8-Dihydrobiopterin => Tetrahydrobiopterin. Tetrahydrobiopterin + NADP+ <=> 7,8-Dihydrobiopterin + NADPH + H+ (R11765, EC 1.5.1.3). Catalysed by dihydrofolate reductase: folA.
* Molybdoenzyme molybdenum cofactor => Guanylyl molybdenum cofactor. Molybdoenzyme molybdenum cofactor + GTP <=> Guanylyl molybdenum cofactor + Diphosphate (R11581, EC 2.7.7.77). Catalysed by molybdenum cofactor guanylyltransferase: mobA (KYK33_06465).
* Molybdoenzyme molybdenum cofactor => Cytidylyl molybdenum cofactor. Molybdoenzyme molybdenum cofactor + CTP <=> Cytidylyl molybdenum cofactor + Diphosphate (R11582, EC 2.7.7.76). Catalysed by molybdenum cofactor cytidylyltransferase: KYK33_07470.
* Chorismate => 4-Amino-4-deoxychorismate. Chorismate + L-Glutamine <=> 4-Amino-4-deoxychorismate + L-Glutamate (R01716, EC 2.6.1.85). Catalysed by para-aminobenzoate synthetase component II: KYK33_15365; para-aminobenzoate synthetase component I: pabB (KYK33_09325).
* 4-Amino-4-deoxychorismate => 4-Aminobenzoate. 4-Amino-4-deoxychorismate <=> 4-Aminobenzoate + Pyruvate (R05553, EC 4.1.3.38). Catalysed by 4-amino-4-deoxychorismate lyase: pabC (KYK33_10305).
* THF-polyglutamate <=> THF-polyglutamate. ATP + THF-polyglutamate(n) + L-Glutamate <=> ADP + Orthophosphate + THF-polyglutamate(n+1) (R04241, EC 6.3.2.17). Catalysed by dihydrofolate synthase / folylpolyglutamate synthase: folC.

## Modules complete in this genome
* Tetrahydrofolate biosynthesis, GTP => THF (M00126)
* Molybdenum cofactor biosynthesis, GTP => molybdenum cofactor (M00880)
